One subsystem of ecModel_batch (Yeast-Species-GEMs, ec_Kluyveromyces_lactis_GEM), a genome-scale metabolic model of Kluyveromyces lactis: 228 reactions and 23 genes (part 2 of 2).

119. TAG lipase (1-16:0, 2-18:1, 3-16:1), lipid particle (No2)
   4.3862e-09 prot_Q6CXK3 [cytoplasm] + pmet_r_3281 [lipid particle] => H+ [lipid particle] + palmitoleate [lipid particle] + diglyceride (1-16:0, 2-18:1) [lipid particle]
   Genes: TGL4 [Q6CXK3_KLULA]

120. TAG lipase (1-16:0, 2-18:1, 3-16:1), lipid particle (No3)
   4.3862e-09 prot_Q6CX94 [cytoplasm] + pmet_r_3281 [lipid particle] => H+ [lipid particle] + palmitoleate [lipid particle] + diglyceride (1-16:0, 2-18:1) [lipid particle]
   Genes: TGL3 [Q6CX94_KLULA]

121. TAG lipase (1-16:0, 2-18:1, 3-18:0), lipid particle (arm)
   triglyceride (1-16:0, 2-18:1, 3-18:0) + H2O => pmet_r_3282  (lipid particle)
   Genes: LDH1 [Q6CM48_KLULA] or TGL4 [Q6CXK3_KLULA] or TGL3 [Q6CX94_KLULA] or TGL5 [YOR081C]

122. TAG lipase (1-16:0, 2-18:1, 3-18:0), lipid particle (No1)
   4.3862e-09 prot_Q6CM48 [cytoplasm] + pmet_r_3282 [lipid particle] => H+ [lipid particle] + stearate [lipid particle] + diglyceride (1-16:0, 2-18:1) [lipid particle]
   Genes: LDH1 [Q6CM48_KLULA]

123. TAG lipase (1-16:0, 2-18:1, 3-18:0), lipid particle (No2)
   4.3862e-09 prot_Q6CXK3 [cytoplasm] + pmet_r_3282 [lipid particle] => H+ [lipid particle] + stearate [lipid particle] + diglyceride (1-16:0, 2-18:1) [lipid particle]
   Genes: TGL4 [Q6CXK3_KLULA]

124. TAG lipase (1-16:0, 2-18:1, 3-18:0), lipid particle (No3)
   4.3862e-09 prot_Q6CX94 [cytoplasm] + pmet_r_3282 [lipid particle] => H+ [lipid particle] + stearate [lipid particle] + diglyceride (1-16:0, 2-18:1) [lipid particle]
   Genes: TGL3 [Q6CX94_KLULA]

125. TAG lipase (1-16:0, 2-18:1, 3-18:1), lipid particle (arm)
   triglyceride (1-16:0, 2-18:1, 3-18:1) + H2O => pmet_r_3283  (lipid particle)
   Genes: LDH1 [Q6CM48_KLULA] or TGL4 [Q6CXK3_KLULA] or TGL3 [Q6CX94_KLULA] or TGL5 [YOR081C]

126. TAG lipase (1-16:0, 2-18:1, 3-18:1), lipid particle (No1)
   4.3862e-09 prot_Q6CM48 [cytoplasm] + pmet_r_3283 [lipid particle] => H+ [lipid particle] + oleate [lipid particle] + diglyceride (1-16:0, 2-18:1) [lipid particle]
   Genes: LDH1 [Q6CM48_KLULA]

127. TAG lipase (1-16:0, 2-18:1, 3-18:1), lipid particle (No2)
   4.3862e-09 prot_Q6CXK3 [cytoplasm] + pmet_r_3283 [lipid particle] => H+ [lipid particle] + oleate [lipid particle] + diglyceride (1-16:0, 2-18:1) [lipid particle]
   Genes: TGL4 [Q6CXK3_KLULA]

128. TAG lipase (1-16:0, 2-18:1, 3-18:1), lipid particle (No3)
   4.3862e-09 prot_Q6CX94 [cytoplasm] + pmet_r_3283 [lipid particle] => H+ [lipid particle] + oleate [lipid particle] + diglyceride (1-16:0, 2-18:1) [lipid particle]
   Genes: TGL3 [Q6CX94_KLULA]

129. TAG lipase (1-16:1, 2-18:1, 3-16:0), lipid particle (arm)
   triglyceride (1-16:1, 2-18:1, 3-16:0) + H2O => pmet_r_3284  (lipid particle)
   Genes: LDH1 [Q6CM48_KLULA] or TGL4 [Q6CXK3_KLULA] or TGL3 [Q6CX94_KLULA] or TGL5 [YOR081C]

130. TAG lipase (1-16:1, 2-18:1, 3-16:0), lipid particle (No1)
   4.3862e-09 prot_Q6CM48 [cytoplasm] + pmet_r_3284 [lipid particle] => H+ [lipid particle] + palmitate [lipid particle] + diglyceride (1-16:1, 2-18:1) [lipid particle]
   Genes: LDH1 [Q6CM48_KLULA]

131. TAG lipase (1-16:1, 2-18:1, 3-16:0), lipid particle (No2)
   4.3862e-09 prot_Q6CXK3 [cytoplasm] + pmet_r_3284 [lipid particle] => H+ [lipid particle] + palmitate [lipid particle] + diglyceride (1-16:1, 2-18:1) [lipid particle]
   Genes: TGL4 [Q6CXK3_KLULA]

132. TAG lipase (1-16:1, 2-18:1, 3-16:0), lipid particle (No3)
   4.3862e-09 prot_Q6CX94 [cytoplasm] + pmet_r_3284 [lipid particle] => H+ [lipid particle] + palmitate [lipid particle] + diglyceride (1-16:1, 2-18:1) [lipid particle]
   Genes: TGL3 [Q6CX94_KLULA]

133. TAG lipase (1-16:1, 2-18:1, 3-16:1), lipid particle (arm)
   triglyceride (1-16:1, 2-18:1, 3-16:1) + H2O => pmet_r_3285  (lipid particle)
   Genes: LDH1 [Q6CM48_KLULA] or TGL4 [Q6CXK3_KLULA] or TGL3 [Q6CX94_KLULA] or TGL5 [YOR081C]

134. TAG lipase (1-16:1, 2-18:1, 3-16:1), lipid particle (No1)
   4.3862e-09 prot_Q6CM48 [cytoplasm] + pmet_r_3285 [lipid particle] => H+ [lipid particle] + palmitoleate [lipid particle] + diglyceride (1-16:1, 2-18:1) [lipid particle]
   Genes: LDH1 [Q6CM48_KLULA]

135. TAG lipase (1-16:1, 2-18:1, 3-16:1), lipid particle (No2)
   4.3862e-09 prot_Q6CXK3 [cytoplasm] + pmet_r_3285 [lipid particle] => H+ [lipid particle] + palmitoleate [lipid particle] + diglyceride (1-16:1, 2-18:1) [lipid particle]
   Genes: TGL4 [Q6CXK3_KLULA]

136. TAG lipase (1-16:1, 2-18:1, 3-16:1), lipid particle (No3)
   4.3862e-09 prot_Q6CX94 [cytoplasm] + pmet_r_3285 [lipid particle] => H+ [lipid particle] + palmitoleate [lipid particle] + diglyceride (1-16:1, 2-18:1) [lipid particle]
   Genes: TGL3 [Q6CX94_KLULA]

137. TAG lipase (1-16:1, 2-18:1, 3-18:0), lipid particle (arm)
   triglyceride (1-16:1, 2-18:1, 3-18:0) + H2O => pmet_r_3286  (lipid particle)
   Genes: LDH1 [Q6CM48_KLULA] or TGL4 [Q6CXK3_KLULA] or TGL3 [Q6CX94_KLULA] or TGL5 [YOR081C]

138. TAG lipase (1-16:1, 2-18:1, 3-18:0), lipid particle (No1)
   4.3862e-09 prot_Q6CM48 [cytoplasm] + pmet_r_3286 [lipid particle] => H+ [lipid particle] + stearate [lipid particle] + diglyceride (1-16:1, 2-18:1) [lipid particle]
   Genes: LDH1 [Q6CM48_KLULA]

139. TAG lipase (1-16:1, 2-18:1, 3-18:0), lipid particle (No2)
   4.3862e-09 prot_Q6CXK3 [cytoplasm] + pmet_r_3286 [lipid particle] => H+ [lipid particle] + stearate [lipid particle] + diglyceride (1-16:1, 2-18:1) [lipid particle]
   Genes: TGL4 [Q6CXK3_KLULA]

140. TAG lipase (1-16:1, 2-18:1, 3-18:0), lipid particle (No3)
   4.3862e-09 prot_Q6CX94 [cytoplasm] + pmet_r_3286 [lipid particle] => H+ [lipid particle] + stearate [lipid particle] + diglyceride (1-16:1, 2-18:1) [lipid particle]
   Genes: TGL3 [Q6CX94_KLULA]

141. TAG lipase (1-16:1, 2-18:1, 3-18:1), lipid particle (arm)
   triglyceride (1-16:1, 2-18:1, 3-18:1) + H2O => pmet_r_3287  (lipid particle)
   Genes: LDH1 [Q6CM48_KLULA] or TGL4 [Q6CXK3_KLULA] or TGL3 [Q6CX94_KLULA] or TGL5 [YOR081C]

142. TAG lipase (1-16:1, 2-18:1, 3-18:1), lipid particle (No1)
   4.3862e-09 prot_Q6CM48 [cytoplasm] + pmet_r_3287 [lipid particle] => H+ [lipid particle] + oleate [lipid particle] + diglyceride (1-16:1, 2-18:1) [lipid particle]
   Genes: LDH1 [Q6CM48_KLULA]

143. TAG lipase (1-16:1, 2-18:1, 3-18:1), lipid particle (No2)
   4.3862e-09 prot_Q6CXK3 [cytoplasm] + pmet_r_3287 [lipid particle] => H+ [lipid particle] + oleate [lipid particle] + diglyceride (1-16:1, 2-18:1) [lipid particle]
   Genes: TGL4 [Q6CXK3_KLULA]

144. TAG lipase (1-16:1, 2-18:1, 3-18:1), lipid particle (No3)
   4.3862e-09 prot_Q6CX94 [cytoplasm] + pmet_r_3287 [lipid particle] => H+ [lipid particle] + oleate [lipid particle] + diglyceride (1-16:1, 2-18:1) [lipid particle]
   Genes: TGL3 [Q6CX94_KLULA]

145. TAG lipase (1-18:0, 2-18:1, 3-16:0), lipid particle (arm)
   triglyceride (1-18:0, 2-18:1, 3-16:0) + H2O => pmet_r_3288  (lipid particle)
   Genes: LDH1 [Q6CM48_KLULA] or TGL4 [Q6CXK3_KLULA] or TGL3 [Q6CX94_KLULA] or TGL5 [YOR081C]

146. TAG lipase (1-18:0, 2-18:1, 3-16:0), lipid particle (No1)
   4.3862e-09 prot_Q6CM48 [cytoplasm] + pmet_r_3288 [lipid particle] => H+ [lipid particle] + palmitate [lipid particle] + diglyceride (1-18:0, 2-18:1) [lipid particle]
   Genes: LDH1 [Q6CM48_KLULA]

147. TAG lipase (1-18:0, 2-18:1, 3-16:0), lipid particle (No2)
   4.3862e-09 prot_Q6CXK3 [cytoplasm] + pmet_r_3288 [lipid particle] => H+ [lipid particle] + palmitate [lipid particle] + diglyceride (1-18:0, 2-18:1) [lipid particle]
   Genes: TGL4 [Q6CXK3_KLULA]

148. TAG lipase (1-18:0, 2-18:1, 3-16:0), lipid particle (No3)
   4.3862e-09 prot_Q6CX94 [cytoplasm] + pmet_r_3288 [lipid particle] => H+ [lipid particle] + palmitate [lipid particle] + diglyceride (1-18:0, 2-18:1) [lipid particle]
   Genes: TGL3 [Q6CX94_KLULA]

149. TAG lipase (1-18:0, 2-18:1, 3-16:1), lipid particle (arm)
   triglyceride (1-18:0, 2-18:1, 3-16:1) + H2O => pmet_r_3289  (lipid particle)
   Genes: LDH1 [Q6CM48_KLULA] or TGL4 [Q6CXK3_KLULA] or TGL3 [Q6CX94_KLULA] or TGL5 [YOR081C]

150. TAG lipase (1-18:0, 2-18:1, 3-16:1), lipid particle (No1)
   4.3862e-09 prot_Q6CM48 [cytoplasm] + pmet_r_3289 [lipid particle] => H+ [lipid particle] + palmitoleate [lipid particle] + diglyceride (1-18:0, 2-18:1) [lipid particle]
   Genes: LDH1 [Q6CM48_KLULA]

151. TAG lipase (1-18:0, 2-18:1, 3-16:1), lipid particle (No2)
   4.3862e-09 prot_Q6CXK3 [cytoplasm] + pmet_r_3289 [lipid particle] => H+ [lipid particle] + palmitoleate [lipid particle] + diglyceride (1-18:0, 2-18:1) [lipid particle]
   Genes: TGL4 [Q6CXK3_KLULA]

152. TAG lipase (1-18:0, 2-18:1, 3-16:1), lipid particle (No3)
   4.3862e-09 prot_Q6CX94 [cytoplasm] + pmet_r_3289 [lipid particle] => H+ [lipid particle] + palmitoleate [lipid particle] + diglyceride (1-18:0, 2-18:1) [lipid particle]
   Genes: TGL3 [Q6CX94_KLULA]

153. TAG lipase (1-18:0, 2-18:1, 3-18:0), lipid particle (arm)
   triglyceride (1-18:0, 2-18:1, 3-18:0) + H2O => pmet_r_3290  (lipid particle)
   Genes: LDH1 [Q6CM48_KLULA] or TGL4 [Q6CXK3_KLULA] or TGL3 [Q6CX94_KLULA] or TGL5 [YOR081C]

154. TAG lipase (1-18:0, 2-18:1, 3-18:0), lipid particle (No1)
   4.3862e-09 prot_Q6CM48 [cytoplasm] + pmet_r_3290 [lipid particle] => H+ [lipid particle] + stearate [lipid particle] + diglyceride (1-18:0, 2-18:1) [lipid particle]
   Genes: LDH1 [Q6CM48_KLULA]

155. TAG lipase (1-18:0, 2-18:1, 3-18:0), lipid particle (No2)
   4.3862e-09 prot_Q6CXK3 [cytoplasm] + pmet_r_3290 [lipid particle] => H+ [lipid particle] + stearate [lipid particle] + diglyceride (1-18:0, 2-18:1) [lipid particle]
   Genes: TGL4 [Q6CXK3_KLULA]

156. TAG lipase (1-18:0, 2-18:1, 3-18:0), lipid particle (No3)
   4.3862e-09 prot_Q6CX94 [cytoplasm] + pmet_r_3290 [lipid particle] => H+ [lipid particle] + stearate [lipid particle] + diglyceride (1-18:0, 2-18:1) [lipid particle]
   Genes: TGL3 [Q6CX94_KLULA]

157. TAG lipase (1-18:0, 2-18:1, 3-18:1), lipid particle (arm)
   triglyceride (1-18:0, 2-18:1, 3-18:1) + H2O => pmet_r_3291  (lipid particle)
   Genes: LDH1 [Q6CM48_KLULA] or TGL4 [Q6CXK3_KLULA] or TGL3 [Q6CX94_KLULA] or TGL5 [YOR081C]

158. TAG lipase (1-18:0, 2-18:1, 3-18:1), lipid particle (No1)
   4.3862e-09 prot_Q6CM48 [cytoplasm] + pmet_r_3291 [lipid particle] => H+ [lipid particle] + oleate [lipid particle] + diglyceride (1-18:0, 2-18:1) [lipid particle]
   Genes: LDH1 [Q6CM48_KLULA]

159. TAG lipase (1-18:0, 2-18:1, 3-18:1), lipid particle (No2)
   4.3862e-09 prot_Q6CXK3 [cytoplasm] + pmet_r_3291 [lipid particle] => H+ [lipid particle] + oleate [lipid particle] + diglyceride (1-18:0, 2-18:1) [lipid particle]
   Genes: TGL4 [Q6CXK3_KLULA]

160. TAG lipase (1-18:0, 2-18:1, 3-18:1), lipid particle (No3)
   4.3862e-09 prot_Q6CX94 [cytoplasm] + pmet_r_3291 [lipid particle] => H+ [lipid particle] + oleate [lipid particle] + diglyceride (1-18:0, 2-18:1) [lipid particle]
   Genes: TGL3 [Q6CX94_KLULA]

161. TAG lipase (1-18:1, 2-18:1, 3-16:0), lipid particle (arm)
   triglyceride (1-18:1, 2-18:1, 3-16:0) + H2O => pmet_r_3292  (lipid particle)
   Genes: LDH1 [Q6CM48_KLULA] or TGL4 [Q6CXK3_KLULA] or TGL3 [Q6CX94_KLULA] or TGL5 [YOR081C]

162. TAG lipase (1-18:1, 2-18:1, 3-16:0), lipid particle (No1)
   4.3862e-09 prot_Q6CM48 [cytoplasm] + pmet_r_3292 [lipid particle] => H+ [lipid particle] + palmitate [lipid particle] + diglyceride (1-18:1, 2-18:1) [lipid particle]
   Genes: LDH1 [Q6CM48_KLULA]

163. TAG lipase (1-18:1, 2-18:1, 3-16:0), lipid particle (No2)
   4.3862e-09 prot_Q6CXK3 [cytoplasm] + pmet_r_3292 [lipid particle] => H+ [lipid particle] + palmitate [lipid particle] + diglyceride (1-18:1, 2-18:1) [lipid particle]
   Genes: TGL4 [Q6CXK3_KLULA]

164. TAG lipase (1-18:1, 2-18:1, 3-16:0), lipid particle (No3)
   4.3862e-09 prot_Q6CX94 [cytoplasm] + pmet_r_3292 [lipid particle] => H+ [lipid particle] + palmitate [lipid particle] + diglyceride (1-18:1, 2-18:1) [lipid particle]
   Genes: TGL3 [Q6CX94_KLULA]

165. TAG lipase (1-18:1, 2-18:1, 3-16:1), lipid particle (arm)
   triglyceride (1-18:1, 2-18:1, 3-16:1) + H2O => pmet_r_3293  (lipid particle)
   Genes: LDH1 [Q6CM48_KLULA] or TGL4 [Q6CXK3_KLULA] or TGL3 [Q6CX94_KLULA] or TGL5 [YOR081C]

166. TAG lipase (1-18:1, 2-18:1, 3-16:1), lipid particle (No1)
   4.3862e-09 prot_Q6CM48 [cytoplasm] + pmet_r_3293 [lipid particle] => H+ [lipid particle] + palmitoleate [lipid particle] + diglyceride (1-18:1, 2-18:1) [lipid particle]
   Genes: LDH1 [Q6CM48_KLULA]

167. TAG lipase (1-18:1, 2-18:1, 3-16:1), lipid particle (No2)
   4.3862e-09 prot_Q6CXK3 [cytoplasm] + pmet_r_3293 [lipid particle] => H+ [lipid particle] + palmitoleate [lipid particle] + diglyceride (1-18:1, 2-18:1) [lipid particle]
   Genes: TGL4 [Q6CXK3_KLULA]

168. TAG lipase (1-18:1, 2-18:1, 3-16:1), lipid particle (No3)
   4.3862e-09 prot_Q6CX94 [cytoplasm] + pmet_r_3293 [lipid particle] => H+ [lipid particle] + palmitoleate [lipid particle] + diglyceride (1-18:1, 2-18:1) [lipid particle]
   Genes: TGL3 [Q6CX94_KLULA]

169. TAG lipase (1-18:1, 2-18:1, 3-18:0), lipid particle (arm)
   triglyceride (1-18:1, 2-18:1, 3-18:0) + H2O => pmet_r_3294  (lipid particle)
   Genes: LDH1 [Q6CM48_KLULA] or TGL4 [Q6CXK3_KLULA] or TGL3 [Q6CX94_KLULA] or TGL5 [YOR081C]

170. TAG lipase (1-18:1, 2-18:1, 3-18:0), lipid particle (No1)
   4.3862e-09 prot_Q6CM48 [cytoplasm] + pmet_r_3294 [lipid particle] => H+ [lipid particle] + stearate [lipid particle] + diglyceride (1-18:1, 2-18:1) [lipid particle]
   Genes: LDH1 [Q6CM48_KLULA]

171. TAG lipase (1-18:1, 2-18:1, 3-18:0), lipid particle (No2)
   4.3862e-09 prot_Q6CXK3 [cytoplasm] + pmet_r_3294 [lipid particle] => H+ [lipid particle] + stearate [lipid particle] + diglyceride (1-18:1, 2-18:1) [lipid particle]
   Genes: TGL4 [Q6CXK3_KLULA]

172. TAG lipase (1-18:1, 2-18:1, 3-18:0), lipid particle (No3)
   4.3862e-09 prot_Q6CX94 [cytoplasm] + pmet_r_3294 [lipid particle] => H+ [lipid particle] + stearate [lipid particle] + diglyceride (1-18:1, 2-18:1) [lipid particle]
   Genes: TGL3 [Q6CX94_KLULA]

173. TAG lipase (1-18:1, 2-18:1, 3-18:1), lipid particle (arm)
   triglyceride (1-18:1, 2-18:1, 3-18:1) + H2O => pmet_r_3295  (lipid particle)
   Genes: LDH1 [Q6CM48_KLULA] or TGL4 [Q6CXK3_KLULA] or TGL3 [Q6CX94_KLULA] or TGL5 [YOR081C]

174. TAG lipase (1-18:1, 2-18:1, 3-18:1), lipid particle (No1)
   4.3862e-09 prot_Q6CM48 [cytoplasm] + pmet_r_3295 [lipid particle] => H+ [lipid particle] + oleate [lipid particle] + diglyceride (1-18:1, 2-18:1) [lipid particle]
   Genes: LDH1 [Q6CM48_KLULA]

175. TAG lipase (1-18:1, 2-18:1, 3-18:1), lipid particle (No2)
   4.3862e-09 prot_Q6CXK3 [cytoplasm] + pmet_r_3295 [lipid particle] => H+ [lipid particle] + oleate [lipid particle] + diglyceride (1-18:1, 2-18:1) [lipid particle]
   Genes: TGL4 [Q6CXK3_KLULA]

176. TAG lipase (1-18:1, 2-18:1, 3-18:1), lipid particle (No3)
   4.3862e-09 prot_Q6CX94 [cytoplasm] + pmet_r_3295 [lipid particle] => H+ [lipid particle] + oleate [lipid particle] + diglyceride (1-18:1, 2-18:1) [lipid particle]
   Genes: TGL3 [Q6CX94_KLULA]

177. PC phospholipase A2 (1-16:0, 2-16:1), lipid particle (No1)
   H2O [lipid particle] + phosphatidylcholine (1-16:0, 2-16:1) [lipid particle] + 4.3862e-09 prot_Q6CXK3 [cytoplasm] => H+ [lipid particle] + palmitoleate [lipid particle] + 1-acylglycerophosphocholine (16:0) [lipid particle]
   Genes: TGL4 [Q6CXK3_KLULA]

178. PC phospholipase A2 (1-16:1, 2-16:1), lipid particle (No1)
   H2O [lipid particle] + phosphatidylcholine (1-16:1, 2-16:1) [lipid particle] + 4.3862e-09 prot_Q6CXK3 [cytoplasm] => H+ [lipid particle] + palmitoleate [lipid particle] + 1-acylglycerophosphocholine (16:1) [lipid particle]
   Genes: TGL4 [Q6CXK3_KLULA]

179. PC phospholipase A2 (1-18:0, 2-16:1), lipid particle (No1)
   H2O [lipid particle] + phosphatidylcholine (1-18:0, 2-16:1) [lipid particle] + 4.3862e-09 prot_Q6CXK3 [cytoplasm] => H+ [lipid particle] + palmitoleate [lipid particle] + 1-acylglycerophosphocholine (18:0) [lipid particle]
   Genes: TGL4 [Q6CXK3_KLULA]

180. PC phospholipase A2 (1-18:1, 2-16:1), lipid particle (No1)
   H2O [lipid particle] + phosphatidylcholine (1-18:1, 2-16:1) [lipid particle] + 4.3862e-09 prot_Q6CXK3 [cytoplasm] => H+ [lipid particle] + palmitoleate [lipid particle] + 1-acylglycerophosphocholine (18:1) [lipid particle]
   Genes: TGL4 [Q6CXK3_KLULA]

181. PC phospholipase A2 (1-16:0, 2-18:1), lipid particle (No1)
   H2O [lipid particle] + phosphatidylcholine (1-16:0, 2-18:1) [lipid particle] + 4.3862e-09 prot_Q6CXK3 [cytoplasm] => H+ [lipid particle] + oleate [lipid particle] + 1-acylglycerophosphocholine (16:0) [lipid particle]
   Genes: TGL4 [Q6CXK3_KLULA]

182. PC phospholipase A2 (1-16:1, 2-18:1), lipid particle (No1)
   H2O [lipid particle] + phosphatidylcholine (1-16:1, 2-18:1) [lipid particle] + 4.3862e-09 prot_Q6CXK3 [cytoplasm] => H+ [lipid particle] + oleate [lipid particle] + 1-acylglycerophosphocholine (16:1) [lipid particle]
   Genes: TGL4 [Q6CXK3_KLULA]

183. PC phospholipase A2 (1-18:0, 2-18:1), lipid particle (No1)
   H2O [lipid particle] + phosphatidylcholine (1-18:0, 2-18:1) [lipid particle] + 4.3862e-09 prot_Q6CXK3 [cytoplasm] => H+ [lipid particle] + oleate [lipid particle] + 1-acylglycerophosphocholine (18:0) [lipid particle]
   Genes: TGL4 [Q6CXK3_KLULA]

184. PC phospholipase A2 (1-18:1, 2-18:1), lipid particle (No1)
   H2O [lipid particle] + phosphatidylcholine (1-18:1, 2-18:1) [lipid particle] + 4.3862e-09 prot_Q6CXK3 [cytoplasm] => H+ [lipid particle] + oleate [lipid particle] + 1-acylglycerophosphocholine (18:1) [lipid particle]
   Genes: TGL4 [Q6CXK3_KLULA]

185. PE phospholipase A2 (1-16:0, 2-16:1), lipid particle (No1)
   H2O [lipid particle] + phosphatidylethanolamine (1-16:0, 2-16:1) [lipid particle] + 4.3862e-09 prot_Q6CXK3 [cytoplasm] => H+ [lipid particle] + palmitoleate [lipid particle] + 1-acylglycerophosphoethanolamine (16:0) [lipid particle]
   Genes: TGL4 [Q6CXK3_KLULA]

186. PE phospholipase A2 (1-16:1, 2-16:1), lipid particle (No1)
   H2O [lipid particle] + phosphatidylethanolamine (1-16:1, 2-16:1) [lipid particle] + 4.3862e-09 prot_Q6CXK3 [cytoplasm] => H+ [lipid particle] + palmitoleate [lipid particle] + 1-acylglycerophosphoethanolamine (16:1) [lipid particle]
   Genes: TGL4 [Q6CXK3_KLULA]

187. PE phospholipase A2 (1-18:0, 2-16:1), lipid particle (No1)
   H2O [lipid particle] + phosphatidylethanolamine (1-18:0, 2-16:1) [lipid particle] + 4.3862e-09 prot_Q6CXK3 [cytoplasm] => H+ [lipid particle] + palmitoleate [lipid particle] + 1-acylglycerophosphoethanolamine (18:0) [lipid particle]
   Genes: TGL4 [Q6CXK3_KLULA]

188. PE phospholipase A2 (1-18:1, 2-16:1), lipid particle (No1)
   H2O [lipid particle] + phosphatidylethanolamine (1-18:1, 2-16:1) [lipid particle] + 4.3862e-09 prot_Q6CXK3 [cytoplasm] => H+ [lipid particle] + palmitoleate [lipid particle] + 1-acylglycerophosphoethanolamine (18:1) [lipid particle]
   Genes: TGL4 [Q6CXK3_KLULA]

189. PE phospholipase A2 (1-16:0, 2-18:1), lipid particle (No1)
   H2O [lipid particle] + phosphatidylethanolamine (1-16:0, 2-18:1) [lipid particle] + 4.3862e-09 prot_Q6CXK3 [cytoplasm] => H+ [lipid particle] + oleate [lipid particle] + 1-acylglycerophosphoethanolamine (16:0) [lipid particle]
   Genes: TGL4 [Q6CXK3_KLULA]

190. PE phospholipase A2 (1-16:1, 2-18:1), lipid particle (No1)
   H2O [lipid particle] + phosphatidylethanolamine (1-16:1, 2-18:1) [lipid particle] + 4.3862e-09 prot_Q6CXK3 [cytoplasm] => H+ [lipid particle] + oleate [lipid particle] + 1-acylglycerophosphoethanolamine (16:1) [lipid particle]
   Genes: TGL4 [Q6CXK3_KLULA]

191. PE phospholipase A2 (1-18:0, 2-18:1), lipid particle (No1)
   H2O [lipid particle] + phosphatidylethanolamine (1-18:0, 2-18:1) [lipid particle] + 4.3862e-09 prot_Q6CXK3 [cytoplasm] => H+ [lipid particle] + oleate [lipid particle] + 1-acylglycerophosphoethanolamine (18:0) [lipid particle]
   Genes: TGL4 [Q6CXK3_KLULA]

192. PE phospholipase A2 (1-18:1, 2-18:1), lipid particle (No1)
   H2O [lipid particle] + phosphatidylethanolamine (1-18:1, 2-18:1) [lipid particle] + 4.3862e-09 prot_Q6CXK3 [cytoplasm] => H+ [lipid particle] + oleate [lipid particle] + 1-acylglycerophosphoethanolamine (18:1) [lipid particle]
   Genes: TGL4 [Q6CXK3_KLULA]

193. acyl-CoA:sterol acyltransferase (oleoyl-CoA:episterol), ER membrane, EC 2.3.1.26
   oleoyl-CoA + episterol => CoA + episteryl oleate  (endoplasmic reticulum membrane)
   Genes: ARE1 [YCR048W]

194. acyl-CoA:sterol acyltransferase (oleoyl-CoA:episterol), ER membrane (reversible), EC 2.3.1.26
   CoA + episteryl oleate => oleoyl-CoA + episterol  (endoplasmic reticulum membrane)
   Genes: ARE1 [YCR048W]

195. acyl-CoA:sterol acyltransferase (oleoyl-CoA:ergosterol), ER membrane, EC 2.3.1.26
   oleoyl-CoA + ergosterol => CoA + ergosteryl oleate  (endoplasmic reticulum membrane)
   Genes: ARE1 [YCR048W] or ARE2 [Q6CTY2_KLULA]

196. acyl-CoA:sterol acyltransferase (oleoyl-CoA:ergosterol), ER membrane (reversible), EC 2.3.1.26
   CoA + ergosteryl oleate => oleoyl-CoA + ergosterol  (endoplasmic reticulum membrane)
   Genes: ARE1 [YCR048W] or ARE2 [Q6CTY2_KLULA]

197. acyl-CoA:sterol acyltransferase (oleoyl-CoA:fecosterol), ER membrane, EC 2.3.1.26
   oleoyl-CoA + fecosterol => CoA + fecosteryl oleate  (endoplasmic reticulum membrane)
   Genes: ARE1 [YCR048W]

198. acyl-CoA:sterol acyltransferase (oleoyl-CoA:fecosterol), ER membrane (reversible), EC 2.3.1.26
   CoA + fecosteryl oleate => oleoyl-CoA + fecosterol  (endoplasmic reticulum membrane)
   Genes: ARE1 [YCR048W]

199. acyl-CoA:sterol acyltransferase (oleoyl-CoA:lanosterol), ER membrane, EC 2.3.1.26
   oleoyl-CoA + lanosterol => CoA + lanosteryl oleate  (endoplasmic reticulum membrane)
   Genes: ARE1 [YCR048W]

200. acyl-CoA:sterol acyltransferase (oleoyl-CoA:lanosterol), ER membrane (reversible), EC 2.3.1.26
   CoA + lanosteryl oleate => oleoyl-CoA + lanosterol  (endoplasmic reticulum membrane)
   Genes: ARE1 [YCR048W]

201. acyl-CoA:sterol acyltransferase (oleoyl-CoA:zymosterol), ER membrane, EC 2.3.1.26
   oleoyl-CoA + zymosterol => CoA + zymosteryl oleate  (endoplasmic reticulum membrane)
   Genes: ARE1 [YCR048W]

202. acyl-CoA:sterol acyltransferase (oleoyl-CoA:zymosterol), ER membrane (reversible), EC 2.3.1.26
   CoA + zymosteryl oleate => oleoyl-CoA + zymosterol  (endoplasmic reticulum membrane)
   Genes: ARE1 [YCR048W]

203. diacylglycerol acyltransferase (1-16:0, 2-16:1, 3-18:1), ER membrane, EC 2.3.1.20, 2.3.1.22, 2.3.1.26
   oleoyl-CoA + diglyceride (1-16:0, 2-16:1) => CoA + triglyceride (1-16:0, 2-16:1, 3-18:1)  (endoplasmic reticulum membrane)
   Genes: ARE1 [YCR048W] or ARE2 [Q6CTY2_KLULA] or DGA1 [Q6CKF1_KLULA]

204. diacylglycerol acyltransferase (1-16:0, 2-18:1, 3-18:1), ER membrane, EC 2.3.1.20, 2.3.1.22, 2.3.1.26
   oleoyl-CoA + diglyceride (1-16:0, 2-18:1) => CoA + triglyceride (1-16:0, 2-18:1, 3-18:1)  (endoplasmic reticulum membrane)
   Genes: ARE1 [YCR048W] or ARE2 [Q6CTY2_KLULA] or DGA1 [Q6CKF1_KLULA]

205. diacylglycerol acyltransferase (1-16:1, 2-16:1, 3-18:1), ER membrane, EC 2.3.1.20, 2.3.1.22, 2.3.1.26
   oleoyl-CoA + diglyceride (1-16:1, 2-16:1) => CoA + triglyceride (1-16:1, 2-16:1, 3-18:1)  (endoplasmic reticulum membrane)
   Genes: ARE1 [YCR048W] or ARE2 [Q6CTY2_KLULA] or DGA1 [Q6CKF1_KLULA]

206. diacylglycerol acyltransferase (1-16:1, 2-18:1, 3-18:1), ER membrane, EC 2.3.1.20, 2.3.1.22, 2.3.1.26
   oleoyl-CoA + diglyceride (1-16:1, 2-18:1) => CoA + triglyceride (1-16:1, 2-18:1, 3-18:1)  (endoplasmic reticulum membrane)
   Genes: ARE1 [YCR048W] or ARE2 [Q6CTY2_KLULA] or DGA1 [Q6CKF1_KLULA]

207. diacylglycerol acyltransferase (1-18:0, 2-16:1, 3-18:1), ER membrane, EC 2.3.1.20, 2.3.1.22, 2.3.1.26
   oleoyl-CoA + diglyceride (1-18:0, 2-16:1) => CoA + triglyceride (1-18:0, 2-16:1, 3-18:1)  (endoplasmic reticulum membrane)
   Genes: ARE1 [YCR048W] or ARE2 [Q6CTY2_KLULA] or DGA1 [Q6CKF1_KLULA]

208. diacylglycerol acyltransferase (1-18:0, 2-18:1, 3-18:1), ER membrane, EC 2.3.1.20, 2.3.1.22, 2.3.1.26
   oleoyl-CoA + diglyceride (1-18:0, 2-18:1) => CoA + triglyceride (1-18:0, 2-18:1, 3-18:1)  (endoplasmic reticulum membrane)
   Genes: ARE1 [YCR048W] or ARE2 [Q6CTY2_KLULA] or DGA1 [Q6CKF1_KLULA]

209. diacylglycerol acyltransferase (1-18:1, 2-16:1, 3-18:1), ER membrane, EC 2.3.1.20, 2.3.1.22, 2.3.1.26
   oleoyl-CoA + diglyceride (1-18:1, 2-16:1) => CoA + triglyceride (1-18:1, 2-16:1, 3-18:1)  (endoplasmic reticulum membrane)
   Genes: ARE1 [YCR048W] or ARE2 [Q6CTY2_KLULA] or DGA1 [Q6CKF1_KLULA]

210. diacylglycerol acyltransferase (1-18:1, 2-18:1, 3-18:1), ER membrane, EC 2.3.1.20, 2.3.1.22, 2.3.1.26
   oleoyl-CoA + diglyceride (1-18:1, 2-18:1) => CoA + triglyceride (1-18:1, 2-18:1, 3-18:1)  (endoplasmic reticulum membrane)
   Genes: ARE1 [YCR048W] or ARE2 [Q6CTY2_KLULA] or DGA1 [Q6CKF1_KLULA]

211. acyl-CoA:sterol acyltransferase (palmitoleoyl-CoA:zymosterol), ER membrane, EC 2.3.1.26
   palmitoleoyl-CoA(4-) + zymosterol => CoA + zymosteryl palmitoleate  (endoplasmic reticulum membrane)
   Genes: ARE1 [YCR048W]

212. acyl-CoA:sterol acyltransferase (palmitoleoyl-CoA:zymosterol), ER membrane (reversible), EC 2.3.1.26
   CoA + zymosteryl palmitoleate => palmitoleoyl-CoA(4-) + zymosterol  (endoplasmic reticulum membrane)
   Genes: ARE1 [YCR048W]

213. acyl-CoA:sterol acyltransferase (palmitoleoyl-CoA:episterol), ER membrane, EC 2.3.1.26
   palmitoleoyl-CoA(4-) + episterol => CoA + episteryl palmitoleate  (endoplasmic reticulum membrane)
   Genes: ARE1 [YCR048W]

214. acyl-CoA:sterol acyltransferase (palmitoleoyl-CoA:episterol), ER membrane (reversible), EC 2.3.1.26
   CoA + episteryl palmitoleate => palmitoleoyl-CoA(4-) + episterol  (endoplasmic reticulum membrane)
   Genes: ARE1 [YCR048W]

215. acyl-CoA:sterol acyltransferase (palmitoleoyl-CoA:ergosterol), ER membrane, EC 2.3.1.26
   palmitoleoyl-CoA(4-) + ergosterol => CoA + ergosteryl palmitoleate  (endoplasmic reticulum membrane)
   Genes: ARE1 [YCR048W] or ARE2 [Q6CTY2_KLULA]

216. acyl-CoA:sterol acyltransferase (palmitoleoyl-CoA:ergosterol), ER membrane (reversible), EC 2.3.1.26
   CoA + ergosteryl palmitoleate => palmitoleoyl-CoA(4-) + ergosterol  (endoplasmic reticulum membrane)
   Genes: ARE1 [YCR048W] or ARE2 [Q6CTY2_KLULA]

217. acyl-CoA:sterol acyltransferase (palmitoleoyl-CoA:fecosterol), ER membrane, EC 2.3.1.26
   palmitoleoyl-CoA(4-) + fecosterol => CoA + fecosteryl palmitoleate  (endoplasmic reticulum membrane)
   Genes: ARE1 [YCR048W]

218. acyl-CoA:sterol acyltransferase (palmitoleoyl-CoA:fecosterol), ER membrane (reversible), EC 2.3.1.26
   CoA + fecosteryl palmitoleate => palmitoleoyl-CoA(4-) + fecosterol  (endoplasmic reticulum membrane)
   Genes: ARE1 [YCR048W]

219. acyl-CoA:sterol acyltransferase (palmitoleoyl-CoA:lanosterol), ER membrane, EC 2.3.1.26
   palmitoleoyl-CoA(4-) + lanosterol => CoA + lanosteryl palmitoleate  (endoplasmic reticulum membrane)
   Genes: ARE1 [YCR048W]

220. acyl-CoA:sterol acyltransferase (palmitoleoyl-CoA:lanosterol), ER membrane (reversible), EC 2.3.1.26
   CoA + lanosteryl palmitoleate => palmitoleoyl-CoA(4-) + lanosterol  (endoplasmic reticulum membrane)
   Genes: ARE1 [YCR048W]

221. diacylglycerol acyltransferase (1-16:0, 2-16:1, 3-16:1), ER membrane, EC 2.3.1.20, 2.3.1.22, 2.3.1.26
   palmitoleoyl-CoA(4-) + diglyceride (1-16:0, 2-16:1) => CoA + triglyceride (1-16:0, 2-16:1, 3-16:1)  (endoplasmic reticulum membrane)
   Genes: ARE1 [YCR048W] or ARE2 [Q6CTY2_KLULA] or DGA1 [Q6CKF1_KLULA]

222. diacylglycerol acyltransferase (1-16:0, 2-18:1, 3-16:1), ER membrane, EC 2.3.1.20, 2.3.1.22, 2.3.1.26
   palmitoleoyl-CoA(4-) + diglyceride (1-16:0, 2-18:1) => CoA + triglyceride (1-16:0, 2-18:1, 3-16:1)  (endoplasmic reticulum membrane)
   Genes: ARE1 [YCR048W] or ARE2 [Q6CTY2_KLULA] or DGA1 [Q6CKF1_KLULA]

223. diacylglycerol acyltransferase (1-16:1, 2-16:1, 3-16:1), ER membrane, EC 2.3.1.20, 2.3.1.22, 2.3.1.26
   palmitoleoyl-CoA(4-) + diglyceride (1-16:1, 2-16:1) => CoA + triglyceride (1-16:1, 2-16:1, 3-16:1)  (endoplasmic reticulum membrane)
   Genes: ARE1 [YCR048W] or ARE2 [Q6CTY2_KLULA] or DGA1 [Q6CKF1_KLULA]

224. diacylglycerol acyltransferase (1-16:1, 2-18:1, 3-16:1), ER membrane, EC 2.3.1.20, 2.3.1.22, 2.3.1.26
   palmitoleoyl-CoA(4-) + diglyceride (1-16:1, 2-18:1) => CoA + triglyceride (1-16:1, 2-18:1, 3-16:1)  (endoplasmic reticulum membrane)
   Genes: ARE1 [YCR048W] or ARE2 [Q6CTY2_KLULA] or DGA1 [Q6CKF1_KLULA]

225. diacylglycerol acyltransferase (1-18:0, 2-16:1, 3-16:1), ER membrane, EC 2.3.1.20, 2.3.1.22, 2.3.1.26
   palmitoleoyl-CoA(4-) + diglyceride (1-18:0, 2-16:1) => CoA + triglyceride (1-18:0, 2-16:1, 3-16:1)  (endoplasmic reticulum membrane)
   Genes: ARE1 [YCR048W] or ARE2 [Q6CTY2_KLULA] or DGA1 [Q6CKF1_KLULA]

226. diacylglycerol acyltransferase (1-18:0, 2-18:1, 3-16:1), ER membrane, EC 2.3.1.20, 2.3.1.22, 2.3.1.26
   palmitoleoyl-CoA(4-) + diglyceride (1-18:0, 2-18:1) => CoA + triglyceride (1-18:0, 2-18:1, 3-16:1)  (endoplasmic reticulum membrane)
   Genes: ARE1 [YCR048W] or ARE2 [Q6CTY2_KLULA] or DGA1 [Q6CKF1_KLULA]

227. diacylglycerol acyltransferase (1-18:1, 2-16:1, 3-16:1), ER membrane, EC 2.3.1.20, 2.3.1.22, 2.3.1.26
   palmitoleoyl-CoA(4-) + diglyceride (1-18:1, 2-16:1) => CoA + triglyceride (1-18:1, 2-16:1, 3-16:1)  (endoplasmic reticulum membrane)
   Genes: ARE1 [YCR048W] or ARE2 [Q6CTY2_KLULA] or DGA1 [Q6CKF1_KLULA]

228. diacylglycerol acyltransferase (1-18:1, 2-18:1, 3-16:1), ER membrane, EC 2.3.1.20, 2.3.1.22, 2.3.1.26
   palmitoleoyl-CoA(4-) + diglyceride (1-18:1, 2-18:1) => CoA + triglyceride (1-18:1, 2-18:1, 3-16:1)  (endoplasmic reticulum membrane)
   Genes: ARE1 [YCR048W] or ARE2 [Q6CTY2_KLULA] or DGA1 [Q6CKF1_KLULA]

Subsystem: Steroid biosynthesis